# Protein homeostasis > proteolysis > metallopeptidase activities > M16 families > peptidase (Nardilysin-like)

Organism: Malus domestica
Source: MapMan bin assignment (PLAZA 5.0)

Genes assigned to this bin (7):
- MD14G1071400
- MD03G1052300
- MD14G1071600
- MD12G1073300
- MD11G1054400
- MD09G1162300
- MD09G1162200

Identifier: 19.4.5.4.2
Parent bin: Protein homeostasis > proteolysis > metallopeptidase activities > M16 families
